Gut microbiome atlas model msp_0756: Vitamin B6 metabolism
Organism: unclassified Blautia (metagenomic species pangenome msp_0756)
6 reactions.
The model file names no subsystems; reactions are grouped by the subsystem or pathway that their identifiers have in BiGG, VMH, KEGG or MetaCyc, so a group may be only a fragment of its pathway.

reaction | equation | compartment | EC | gene rule | PMID
Pyridoxamine:pyruvate aminotransferase | Pyruvate + PM <=> L-Alanine + Pyridoxal | cytosol | 2.6.1.30 | - | -
ATP:pyridoxal 5'-phosphotransferase | ATP + Pyridoxal => ADP + Pyridoxal phosphate | cytosol | 2.7.1.35 | - | -
ATP:pyridoxal 5'-phosphotransferase | ATP + Pyridoxol => ADP + Pyridoxine phosphate | cytosol | 2.7.1.35 | - | -
ATP:pyridoxal 5'-phosphotransferase | ATP + PM => ADP + Pyridoxamine phosphate | cytosol | 2.7.1.35 | - | -
O-Phospho-4-hydroxy-L-threonine:2-oxoglutarate aminotransferase | 2-Oxoglutarate + 4-(Phosphonooxy)-threonine <=> L-Glutamate + 2-Oxo-3-hydroxy-4-phosphobutanoate | cytosol | 2.6.1.52 | - | -
O-Phospho-4-hydroxy-L-threonine phospho-lyase (adding water) | H2O + 4-(Phosphonooxy)-threonine => Phosphate + H+ + 4-Hydroxy-L-threonine | cytosol | 4.2.3.1 | - | -